O-Antigen nucleotide sugar biosynthesis - Persicobacter psychrovividus
KEGG pathway ppsv00541
Organism: Persicobacter psychrovividus (Prokaryotes > Bacteria > Bacteroidota > Persicobacter)
Projected from a reference pathway through KEGG orthologs, so not all of it need apply to this organism.
Class: Metabolism > Glycan biosynthesis and metabolism

## ADP-LDmanHep biosynthesis, sedoheptulose-7P => ADP-LDmanHep (module M00064, complete in this genome)
1) Sedoheptulose 7-phosphate <=> D-glycero-beta-D-manno-Heptose 7-phosphate (R05645, EC 5.3.1.28). Catalysed by D-sedoheptulose 7-phosphate isomerase: gmhA (PEPS_07850).
2) D-glycero-beta-D-manno-Heptose 7-phosphate => D-glycero-beta-D-manno-Heptose 1,7-bisphosphate. ATP + D-glycero-beta-D-manno-Heptose 7-phosphate <=> ADP + D-glycero-beta-D-manno-Heptose 1,7-bisphosphate (R05646, EC 2.7.1.167). Catalysed by D-glycero-beta-D-manno-heptose-7-phosphate kinase: PEPS_03500.
3) D-glycero-beta-D-manno-Heptose 1,7-bisphosphate => D-glycero-beta-D-manno-Heptose 1-phosphate. D-glycero-beta-D-manno-Heptose 1,7-bisphosphate + H2O <=> D-glycero-beta-D-manno-Heptose 1-phosphate + Orthophosphate (R05647, EC 3.1.3.82). Catalysed by D-glycero-D-manno-heptose 1,7-bisphosphate phosphatase: gmhB (PEPS_22450).
4) D-glycero-beta-D-manno-Heptose 1-phosphate => ADP-D-glycero-beta-D-manno-heptose. ATP + D-glycero-beta-D-manno-Heptose 1-phosphate <=> Diphosphate + ADP-D-glycero-beta-D-manno-heptose (R05644, EC 2.7.7.70). Catalysed by D-glycero-beta-D-manno-heptose 1-phosphate adenylyltransferase: PEPS_25410, PEPS_25460.
5) ADP-D-glycero-beta-D-manno-heptose <=> ADP-L-glycero-beta-D-manno-heptose (R05176, EC 5.1.3.20). Catalysed by ADP-L-glycero-D-manno-heptose 6-epimerase: hldD (PEPS_05890).

## CMP-KDO biosynthesis, ribulose-5P => CMP-KDO (module M00063, complete in this genome)
1) D-Ribulose 5-phosphate <=> D-Arabinose 5-phosphate. D-Arabinose 5-phosphate <=> D-Ribulose 5-phosphate (R01530, EC 5.3.1.13). Catalysed by arabinose-5-phosphate isomerase: kpsF (PEPS_06240).
2) D-Arabinose 5-phosphate => 3-Deoxy-D-manno-octulosonate 8-phosphate. 3-Deoxy-D-manno-octulosonate 8-phosphate + Orthophosphate <=> Phosphoenolpyruvate + D-Arabinose 5-phosphate + H2O (R03254, EC 2.5.1.55). Catalysed by 2-dehydro-3-deoxyphosphooctonate aldolase (KDO 8-P synthase): kdsA (PEPS_06220).
3) 3-Deoxy-D-manno-octulosonate 8-phosphate => 3-Deoxy-D-manno-octulosonate. 3-Deoxy-D-manno-octulosonate 8-phosphate + H2O <=> 3-Deoxy-D-manno-octulosonate + Orthophosphate (R03350, EC 3.1.3.45). Catalysed by 3-deoxy-D-manno-octulosonate 8-phosphate phosphatase (KDO 8-P phosphatase): PEPS_06270.
4) 3-Deoxy-D-manno-octulosonate => CMP-3-deoxy-D-manno-octulosonate. CTP + 3-Deoxy-D-manno-octulosonate <=> Diphosphate + CMP-3-deoxy-D-manno-octulosonate (R03351, EC 2.7.7.38). Catalysed by 3-deoxy-manno-octulosonate cytidylyltransferase (CMP-KDO synthetase): kdsB (PEPS_06230).

## dTDP-L-Rha biosynthesis, Glc-1P => dTDP-L-Rha (module M00793, complete in this genome)
1) D-Glucose 1-phosphate => dTDP-glucose. dTTP + D-Glucose 1-phosphate <=> Diphosphate + dTDP-glucose (R02328, EC 2.7.7.24). Catalysed by glucose-1-phosphate thymidylyltransferase: PEPS_02450, rfbA_1 (PEPS_03160), rfbA_2 (PEPS_22980).
2) dTDP-glucose => dTDP-4-oxo-6-deoxy-D-glucose. dTDP-glucose <=> dTDP-4-oxo-6-deoxy-D-glucose + H2O (R06513, EC 4.2.1.46). Catalysed by dTDP-glucose 4,6-dehydratase: PEPS_03140, rfbB_1 (PEPS_03150), rmlB (PEPS_22950).
3) dTDP-4-oxo-6-deoxy-D-glucose <=> dTDP-4-dehydro-beta-L-rhamnose (R06514, EC 5.1.3.13). Catalysed by dTDP-4-dehydrorhamnose 3,5-epimerase: PEPS_22970, rfbC (PEPS_24050), rmlC (PEPS_39490), wbcA (PEPS_39500).
4) dTDP-4-dehydro-beta-L-rhamnose => dTDP-L-rhamnose. dTDP-L-rhamnose + NADP+ <=> dTDP-4-dehydro-beta-L-rhamnose + NADPH + H+ (R02777, EC 1.1.1.133). Catalysed by dTDP-4-dehydrorhamnose reductase: PEPS_04890, PEPS_22960, rfbD (PEPS_40740).

## GDP-L-Fuc biosynthesis, GDP-Man => GDP-L-Fuc (module M01016, complete in this genome)
1) GDP-mannose => GDP-4-dehydro-6-deoxy-D-mannose. GDP-mannose <=> GDP-4-dehydro-6-deoxy-D-mannose + H2O (R00888, EC 4.2.1.47). Catalysed by GDPmannose 4,6-dehydratase: gmd_1 (PEPS_09020), gmd_2 (PEPS_15460).
2) GDP-4-dehydro-6-deoxy-D-mannose => GDP-L-fucose. GDP-L-fucose + NADP+ <=> GDP-4-dehydro-6-deoxy-D-mannose + NADPH + H+ (R05692, EC 1.1.1.271). Catalysed by GDP-L-fucose synthase: fcl (PEPS_09030).

## CDP-Tyv biosynthesis, Glc-1P => CDP-Par => CDP-Tyv (module M01029, partly present)
1) D-Glucose 1-phosphate <=> CDP-glucose. CTP + D-Glucose 1-phosphate <=> Diphosphate + CDP-glucose (R00956, EC 2.7.7.33). Catalysed by glucose-1-phosphate cytidylyltransferase: PEPS_38380.
2) CDP-glucose => CDP-4-dehydro-6-deoxy-D-glucose. CDP-glucose <=> CDP-4-dehydro-6-deoxy-D-glucose + H2O (R02426, EC 4.2.1.45). Catalysed by CDP-glucose 4,6-dehydratase: PEPS_39510.
3) CDP-4-dehydro-6-deoxy-D-glucose => CDP-4-dehydro-3,6-dideoxy-D-glucose. Reaction R03391 or R03392. No gene is listed for this step.
4) CDP-4-dehydro-3,6-dideoxy-D-glucose => CDP-3,6-dideoxy-D-glucose. Reaction R04265. No gene is listed for this step.
5) CDP-3,6-dideoxy-D-glucose <=> CDP-3,6-dideoxy-D-mannose (R04266, EC 5.1.3.10). Catalysed by CDP-paratose 2-epimerase: PEPS_40150.

## GDP-DDmanHep biosynthesis, sedoheptulose-7P => GDP-DDmanHep (module M01028, partly present)
1) Sedoheptulose 7-phosphate <=> D-glycero-alpha-D-manno-Heptose 7-phosphate (R09769, EC 5.3.1.28). Catalysed by D-sedoheptulose 7-phosphate isomerase: gmhA.
2) D-glycero-alpha-D-manno-Heptose 7-phosphate => D-glycero-alpha-D-manno-Heptose 1,7-bisphosphate. Reaction R09770. No gene is listed for this step.
3) D-glycero-alpha-D-manno-Heptose 1,7-bisphosphate => D-glycero-alpha-D-manno-Heptose 1-phosphate. D-glycero-alpha-D-manno-Heptose 1,7-bisphosphate + H2O <=> D-glycero-alpha-D-manno-Heptose 1-phosphate + Orthophosphate (R09771, EC 3.1.3.83). Catalysed by D-glycero-D-manno-heptose 1,7-bisphosphate phosphatase: gmhB.
4) D-glycero-alpha-D-manno-Heptose 1-phosphate => GDP-D-glycero-alpha-D-manno-heptose. Reaction R09772. No gene is listed for this step.

## UDP-GalNAcA biosynthesis, UDP-GlcNAc => UDP-GalNAcA (module M01036, partly present)
1) UDP-N-acetyl-alpha-D-glucosamine => UDP-N-acetyl-2-amino-2-deoxy-D-glucuronate. UDP-N-acetyl-alpha-D-glucosamine + 2 NAD+ + H2O <=> UDP-N-acetyl-2-amino-2-deoxy-D-glucuronate + 2 NADH + 2 H+ (R00421, EC 1.1.1.136). Catalysed by UDP-N-acetyl-D-glucosamine/UDP-N-acetyl-D-galactosamine dehydrogenase: PEPS_08780.
2) UDP-N-acetyl-2-amino-2-deoxy-D-glucuronate <=> UDP-N-acetyl-D-galactosaminuronic acid. Reaction R08706. No gene is listed for this step.
3) From the substrate of step 1: UDP-N-acetyl-alpha-D-glucosamine => UDP-N-acetyl-D-galactosamine. Reaction R00418. No gene is listed for this step.
4) UDP-N-acetyl-D-galactosamine => UDP-N-acetyl-D-galactosaminuronic acid. UDP-N-acetyl-D-galactosamine + 2 NAD+ + H2O <=> UDP-N-acetyl-D-galactosaminuronic acid + 2 NADH + 2 H+ (R06894, EC 1.1.1.-). Catalysed by UDP-N-acetyl-D-glucosamine/UDP-N-acetyl-D-galactosamine dehydrogenase: PEPS_08780.

## Further reactions
* UDP-glucose => UDP-glucuronate. UDP-glucose + H2O + 2 NAD+ <=> UDP-glucuronate + 2 NADH + 2 H+ (R00286, EC 1.1.1.22). Catalysed by UDPglucose 6-dehydrogenase: PEPS_03130, PEPS_22840.
* UDP-N-acetyl-alpha-D-glucosamine <=> UDP-N-acetyl-D-mannosamine (R00420, EC 5.1.3.14). Catalysed by UDP-N-acetylglucosamine 2-epimerase (non-hydrolysing): PEPS_08770.
* D-Mannose 1-phosphate <=> GDP-mannose. GTP + D-Mannose 1-phosphate <=> Diphosphate + GDP-mannose (R00885, EC 2.7.7.13). Catalysed by mannose-1-phosphate guanylyltransferase: PEPS_04910, manC (PEPS_34180).

## Modules complete in this genome
* CMP-KDO biosynthesis, ribulose-5P => CMP-KDO (M00063)
* ADP-LDmanHep biosynthesis, sedoheptulose-7P => ADP-LDmanHep (M00064)
* dTDP-L-Rha biosynthesis, Glc-1P => dTDP-L-Rha (M00793)
* GDP-L-Fuc biosynthesis, GDP-Man => GDP-L-Fuc (M01016)
